Glycolysis in Tumebacillus avium AR23208

Genome GCF_002162355.1 (Bacilli); 9 of 18 orthologous groups present.

- Pgi, Glucose-6-phosphate isomerase (COG0166; EC 5.3.1.9): CBW65_RS04340 (WP_087455770.1, 435 aa), CBW65_RS09310 (WP_087456591.1, 438 aa), CBW65_RS12460 (WP_198299824.1, 356 aa)
- RbsK, 6-phosphofructokinase, ribokinase family (COG0524; EC 2.7.1.11): CBW65_RS01575 (WP_157721712.1, 312 aa), CBW65_RS10250 (WP_087456712.1, 333 aa)
- Fba, Fructose bisphosphate aldolase, class II (COG0191; EC 4.1.2.13): CBW65_RS05385 (WP_087455964.1, 285 aa)
- TpiA, Triosephosphate isomerase (COG0149; EC 5.3.1.1): CBW65_RS10995 (WP_087456848.1, 254 aa)
- GapA, Glyceraldehyde-3-phosphate dehydrogenase (COG0057; EC 1.2.1.12): CBW65_RS10985 (WP_087456846.1, 336 aa), CBW65_RS15145 (WP_087457549.1, 340 aa)
- Pgk, 3-phosphoglycerate kinase (COG0126; EC 2.7.2.3): CBW65_RS10990 (WP_087456847.1, 395 aa)
- GpmI, Phosphoglycerate mutase, BPG-independent (COG0696; EC 5.4.2.12): CBW65_RS11000 (WP_087456849.1, 512 aa)
- Eno, Enolase (COG0148; EC 4.2.1.11): CBW65_RS11005 (WP_087456850.1, 428 aa)
- PykF, Pyruvate kinase (COG0469; EC 2.7.1.40): CBW65_RS00690 (WP_087455112.1, 584 aa)
Not found in this genome: Glk (COG0837), Hxk (COG5026), OxdD (COG2140), PfkA (COG0205), Pfk2 (COG4809), Fba1 (COG3588), FbaB (COG1830), GpmA (COG0588), ApgM (COG3635)
